A KEGG organism pathway
Organism: Nitrincola iocasae (Prokaryotes > Bacteria > other Gammaproteobacteria > Nitrincola)
Genes are placed on KEGG's reference pathway by orthology. The organism may not use every step.

Reactions
- 1D-myo-Inositol 3-phosphate => myo-Inositol. 1D-myo-Inositol 3-phosphate + H2O <=> myo-Inositol + Orthophosphate (R01187, EC 3.1.3.25). Catalysed by myo-inositol-1(or 4)-monophosphatase: F5I99_10210, F5I99_14575.
- Inositol 1-phosphate => myo-Inositol. Inositol 1-phosphate + H2O <=> myo-Inositol + Orthophosphate (R01185, EC 3.1.3.25). Catalysed by myo-inositol-1(or 4)-monophosphatase: F5I99_10210, F5I99_14575.
- 3-Oxopropanoate => Acetyl-CoA. 3-Oxopropanoate + CoA + NAD+ <=> Acetyl-CoA + CO2 + NADH + H+ (R00705, EC 1.2.1.18, 1.2.1.27). Catalysed by malonate-semialdehyde dehydrogenase (acetylating) / methylmalonate-semialdehyde dehydrogenase: F5I99_04170, F5I99_07910, F5I99_18510.
- 3-Oxopropanoate => Acetyl-CoA. 3-Oxopropanoate + CoA + NADP+ <=> Acetyl-CoA + CO2 + NADPH + H+ (R00706, EC 1.2.1.18). Catalysed by malonate-semialdehyde dehydrogenase (acetylating) / methylmalonate-semialdehyde dehydrogenase: F5I99_04170, F5I99_07910, F5I99_18510.
- Glycerone phosphate => D-Glyceraldehyde 3-phosphate. D-Glyceraldehyde 3-phosphate <=> Glycerone phosphate (R01015, EC 5.3.1.1). Catalysed by triosephosphate isomerase (TIM): F5I99_02760.
- myo-Inositol 4-phosphate => myo-Inositol. myo-Inositol 4-phosphate + H2O <=> myo-Inositol + Orthophosphate (R01186, EC 3.1.3.25). Catalysed by myo-inositol-1(or 4)-monophosphatase: F5I99_10210, F5I99_14575.

Name of this pathway: Inositol phosphate metabolism - Nitrincola iocasae
KEGG pathway nik00562
Class: Metabolism > Carbohydrate metabolism
